A KEGG organism pathway
Organism: Streptococcus sanguinis (Prokaryotes > Bacteria > Bacilli > Streptococcus)
Derived from the reference map by orthology, which does not show that the pathway is active here.

[Reactions]
CDP-choline + (FucNAc4N)1 (GalNAc)2 (Glc)1 (Rib-ol)1 (P)1 (PP-Und)1 => (Cho)1 (FucNAc4N)1 (GalNAc)2 (Glc)1 (Rib-ol)1 (P)2 (PP-Und)1. CDP-choline + G13199 <=> CMP + G13200 (R12821, EC 2.7.8.-). Catalysed by lipopolysaccharide cholinephosphotransferase: licD1 (SSA_2216).
di-trans,poly-cis-Undecaprenyl diphosphate => di-trans,poly-cis-Undecaprenyl phosphate. di-trans,poly-cis-Undecaprenyl diphosphate + H2O <=> di-trans,poly-cis-Undecaprenyl phosphate + Orthophosphate (R05627, EC 3.6.1.27). Catalysed by undecaprenyl-diphosphatase: bacA (SSA_1959); undecaprenyl-diphosphatase: SSA_1772.
D-Alanine + (DAG)1 (Glc)2 (GlcNAc)1 (Gro)2 (*)1 (P)2 => (Ala)1 (DAG)1 (Glc)2 (GlcNAc)1 (Gro)2 (*)1 (P)2. ATP + D-Alanine + G13185 <=> AMP + Diphosphate + G13186 (R12812, EC 6.1.1.13). Catalysed by D-alanine--poly(phosphoribitol) ligase subunit 1: dltA (SSA_2334); membrane protein involved in D-alanine export: dltB (SSA_2333); D-alanine transfer protein: dltD (SSA_2331); D-alanine--poly(phosphoribitol) ligase subunit 2: dltC (SSA_2332).
D-Alanine + (DAG)1 (Gal)2 (Glc)1 (Gro)2 (*)1 (P)2 => (Ala)1 (DAG)1 (Gal)2 (Glc)1 (Gro)2 (*)1 (P)2. ATP + D-Alanine + G13192 <=> AMP + Diphosphate + G13193 (R12904, EC 6.1.1.13). Catalysed by D-alanine--poly(phosphoribitol) ligase subunit 1: dltA; membrane protein involved in D-alanine export: dltB; D-alanine transfer protein: dltD; D-alanine--poly(phosphoribitol) ligase subunit 2: dltC.
UDP-N-acetyl-D-glucosamine + di-trans,poly-cis-Undecaprenyl phosphate => N-Acetyl-alpha-D-glucosaminyl-diphospho-ditrans,octacis-undecaprenol. UDP-N-acetyl-D-glucosamine + di-trans,poly-cis-Undecaprenyl phosphate <=> N-Acetyl-alpha-D-glucosaminyl-diphospho-ditrans,octacis-undecaprenol + UMP (R12859, EC 2.7.8.33). Catalysed by UDP-GlcNAc:undecaprenyl-phosphate/decaprenyl-phosphate GlcNAc-1-phosphate transferase: rgpG (SSA_1957).
D-Alanine + alpha-Glycosylated WTA => (Ala)1 (Glc)1 (GlcNAc)1 (Gro)2 (ManNAc)1 (*)1 (P)2 (PP-Und)1. ATP + D-Alanine + alpha-Glycosylated WTA <=> AMP + Diphosphate + G13180 (R12863, EC 6.1.1.13). Catalysed by D-alanine--poly(phosphoribitol) ligase subunit 1: dltA; membrane protein involved in D-alanine export: dltB; D-alanine transfer protein: dltD; D-alanine--poly(phosphoribitol) ligase subunit 2: dltC.
D-Alanine + beta-Glycosylated WTA => (Ala)1 (Glc)1 (GlcNAc)1 (Gro)1 (ManNAc)1 (Rib-ol)2 (*)1 (P)3 (PP-Und)1. ATP + D-Alanine + beta-Glycosylated WTA <=> AMP + Diphosphate + G13171 (R12867, EC 6.1.1.13). Catalysed by D-alanine--poly(phosphoribitol) ligase subunit 1: dltA; membrane protein involved in D-alanine export: dltB; D-alanine transfer protein: dltD; D-alanine--poly(phosphoribitol) ligase subunit 2: dltC.
D-Alanine + alpha-O-GlcNAcylated WTA => (Ala)1 (GlcNAc)2 (Gro)2 (ManNAc)1 (Rib-ol)1 (*)1 (P)3 (PP-Und)1. ATP + D-Alanine + alpha-O-GlcNAcylated WTA <=> AMP + Diphosphate + G13175 (R12871, EC 6.1.1.13). Catalysed by D-alanine--poly(phosphoribitol) ligase subunit 1: dltA; membrane protein involved in D-alanine export: dltB; D-alanine transfer protein: dltD; D-alanine--poly(phosphoribitol) ligase subunit 2: dltC.
D-Alanine + beta-O-GlcNAcylated WTA => (Ala)1 (GlcNAc)2 (Gro)2 (ManNAc)1 (Rib-ol)1 (*)1 (P)3 (PP-Und)1. ATP + D-Alanine + beta-O-GlcNAcylated WTA <=> AMP + Diphosphate + G13177 (R12873, EC 6.1.1.13). Catalysed by D-alanine--poly(phosphoribitol) ligase subunit 1: dltA; membrane protein involved in D-alanine export: dltB; D-alanine transfer protein: dltD; D-alanine--poly(phosphoribitol) ligase subunit 2: dltC.
D-Alanine + (GlcNAc)2 (Gro)2 (ManNAc)1 (Rib-ol)1 (*)1 (P)3 (PP-Und)1 => (Ala)1 (GlcNAc)2 (Gro)2 (ManNAc)1 (Rib-ol)1 (*)1 (P)3 (PP-Und)1. ATP + D-Alanine + G13178 <=> AMP + Diphosphate + G13179 (R12875, EC 6.1.1.13). Catalysed by D-alanine--poly(phosphoribitol) ligase subunit 1: dltA; membrane protein involved in D-alanine export: dltB; D-alanine transfer protein: dltD; D-alanine--poly(phosphoribitol) ligase subunit 2: dltC.
UDP-N-acetyl-alpha-D-glucosamine => UDP-2-acetamido-4-dehydro-2,6-dideoxyglucose. UDP-N-acetyl-alpha-D-glucosamine <=> UDP-2-acetamido-4-dehydro-2,6-dideoxyglucose + H2O (R10266, EC 4.2.1.135). Catalysed by UDP-N-acetylglucosamine 4,6-dehydratase: capD (SSA_2221).
Phosphatidylglycerol + Glc2-DAG => GroP-Glc2DAG. Phosphatidylglycerol + Glc2-DAG <=> 1,2-Diacyl-sn-glycerol + GroP-Glc2DAG (R12900, EC 2.7.8.20). Catalysed by lipoteichoic acid synthase: SSA_1476.
Phosphatidylglycerol + GroP-Glc2DAG => Polyglycerolphosphate lipoteichoic acid. n Phosphatidylglycerol + GroP-Glc2DAG <=> n 1,2-Diacyl-sn-glycerol + Polyglycerolphosphate lipoteichoic acid (R12901). Catalysed by lipoteichoic acid synthase: SSA_1476.
UDP-D-glucose + 1,2-Diacyl-sn-glycerol => alpha-Glc-DAG. UDP-D-glucose + 1,2-Diacyl-sn-glycerol <=> UDP + alpha-Glc-DAG (R12902, EC 2.4.1.337). Catalysed by 1,2-diacylglycerol 3-alpha-glucosyltransferase: SSA_1574.
Phosphatidylglycerol + GroP-Gal-Glc-DAG => Polyglycerolphosphate lipoteichoic acid. n Phosphatidylglycerol + GroP-Gal-Glc-DAG <=> n 1,2-Diacyl-sn-glycerol + Polyglycerolphosphate lipoteichoic acid (R12813). Catalysed by lipoteichoic acid synthase: SSA_1476.

[Other genes on the map]
SSA_1909: Transcriptional attenuator LytR, putative [K01005; EC 2.7.8.-]
cpsA (SSA_2225): Transcriptional attenuator LytR, putative [K01005; EC 2.7.8.-]
SSA_1460: Transcriptional attenuator LytR, putative [K01005; EC 2.7.8.-]

This pathway is Teichoic acid biosynthesis - Streptococcus sanguinis.
KEGG pathway ssa00552
Class: Metabolism > Glycan biosynthesis and metabolism
